Lipid IV(A) biosynthesis in Pseudarcicella hirudinis

Class: Glycolipid biosynthesis. Proteins placed by automatic annotation (unreviewed entries).

Sub-pathway: lipid IV(A) from (3R)-3-hydroxytetradecanoyl-[acyl-carrier-protein] and UDP-N-acetyl-alpha-D-glucosamine
Step 2 of 6: UDP-3-O-acyl-N-acetylglucosamine deacetylase (EC 3.5.1.108). Genes: lpxC (SAMN04515674_10515, A0A1I5SGF0)
  a UDP-3-O-[(3R)-3-hydroxyacyl]-N-acetyl-alpha-D-glucosamine + H2O = a UDP-3-O-[(3R)-3-hydroxyacyl]-alpha-D-glucosamine + acetate [RHEA:67816]
Step 6 of 6: tetraacyldisaccharide 4'-kinase (EC 2.7.1.130). Genes: lpxK (SAMN04515674_104155, A0A1I5RMU9)
  a lipid A disaccharide + ATP = a lipid IVA + ADP + H(+) [RHEA:67840]
